Hydrogen sulfide biosynthesis in Gomphillus americanus

Class: Sulfur metabolism. Proteins placed by automatic annotation (unreviewed entries).

Sub-pathway: sulfite from sulfate
Step 1 of 3: sulfate adenylyltransferase (EC 2.7.7.4); adenylyl-sulfate kinase (EC 2.7.1.25). Genes: MET3 (GOMPHAMPRED_001831, A0A8H3FBB7)
  sulfate + ATP + H(+) = adenosine 5'-phosphosulfate + diphosphate [RHEA:18133]
  adenosine 5'-phosphosulfate + ATP = 3'-phosphoadenylyl sulfate + ADP + H(+) [RHEA:24152]
Step 2 of 3: adenylyl-sulfate kinase (EC 2.7.1.25). Genes: MET14 (GOMPHAMPRED_003306, A0A8H3EEG8)
  adenosine 5'-phosphosulfate + ATP = 3'-phosphoadenylyl sulfate + ADP + H(+) [RHEA:24152]
